# Glycine, serine and threonine metabolism - Vibrio cidicii
KEGG pathway vcid00260
Organism: Vibrio cidicii (Prokaryotes > Bacteria > other Gammaproteobacteria > Vibrio)
The steps and any description are KEGG's general ones. This genome's genes are matched to them by orthology.
Only part of this genome's gene assignments is listed here.
Class: Metabolism > Amino acid metabolism

Serine is derived from 3-phospho-D-glycerate, an intermediate of glycolysis, and glycine is derived from serine. Threonine is an essential amino acid, which animals cannot synthesize. In bacteria and plants, threonine is derived from aspartate.

## Threonine biosynthesis, aspartate => homoserine => threonine (module M00018, partly present)
1) L-Aspartate => 4-Phospho-L-aspartate. ATP + L-Aspartate <=> ADP + 4-Phospho-L-aspartate (R00480, EC 2.7.2.4). Catalysed by aspartate kinase: ACSEYT_07185; bifunctional aspartokinase / homoserine dehydrogenase 1: thrA (ACSEYT_12125).
2) 4-Phospho-L-aspartate => L-Aspartate 4-semialdehyde. Reaction R02291.
3) L-Aspartate 4-semialdehyde <=> L-Homoserine. L-Homoserine + NAD+ <=> L-Aspartate 4-semialdehyde + NADH + H+ (R01773, EC 1.1.1.3). Catalysed by bifunctional aspartokinase / homoserine dehydrogenase 1: thrA. Alternatively: L-Homoserine + NADP+ <=> L-Aspartate 4-semialdehyde + NADPH + H+ (R01775, EC 1.1.1.3). Catalysed by bifunctional aspartokinase / homoserine dehydrogenase 1: thrA.
4) L-Homoserine => O-Phospho-L-homoserine. ATP + L-Homoserine <=> ADP + O-Phospho-L-homoserine (R01771, EC 2.7.1.39). Catalysed by homoserine kinase: thrB (ACSEYT_12120).
5) O-Phospho-L-homoserine => L-Threonine. Reaction R01466.

## Serine biosynthesis, glycerate-3P => serine (module M00020, partly present)
1) 3-Phospho-D-glycerate <=> 3-Phosphonooxypyruvate. Reaction R01513.
2) 3-Phosphonooxypyruvate <=> O-Phospho-L-serine. O-Phospho-L-serine + 2-Oxoglutarate <=> 3-Phosphonooxypyruvate + L-Glutamate (R04173, EC 2.6.1.52). Catalysed by phosphoserine aminotransferase: serC (ACSEYT_05690).
3) O-Phospho-L-serine => L-Serine. O-Phospho-L-serine + H2O <=> L-Serine + Orthophosphate (R00582, EC 3.1.3.3). Catalysed by phosphoserine phosphatase: serB (ACSEYT_03255).

## Glycine cleavage system (module M00621, partly present)
1) Glycine + Lipoylprotein => [Protein]-S8-aminomethyldihydrolipoyllysine + CO2. Reaction R03425.
2) [Protein]-S8-aminomethyldihydrolipoyllysine + Tetrahydrofolate <=> Dihydrolipoylprotein + 5,10-Methylenetetrahydrofolate + Ammonia (R04125, EC 2.1.2.10). Catalysed by glycine cleavage system T protein (aminomethyltransferase): gcvT (ACSEYT_16040).
3) Dihydrolipoylprotein => Lipoylprotein. Dihydrolipoylprotein + NAD+ <=> Lipoylprotein + NADH + H+ (R03815, EC 1.8.1.4). Catalysed by dihydrolipoyl dehydrogenase: lpdA (ACSEYT_02775).
4) From the substrate of step 2: Glycine + Tetrahydrofolate => Ammonia + 5,10-Methylenetetrahydrofolate. Glycine + Tetrahydrofolate + NAD+ <=> 5,10-Methylenetetrahydrofolate + Ammonia + CO2 + NADH + H+ (R01221, EC 1.4.1.27). Catalysed by dihydrolipoyl dehydrogenase: lpdA; glycine cleavage system T protein (aminomethyltransferase): gcvT; glycine cleavage system H protein: gcvH (ACSEYT_16055).

## Further reactions
L-Serine => Pyruvate. L-Serine <=> Pyruvate + Ammonia (R00220, EC 4.3.1.19). Catalysed by threonine dehydratase: ilvA (ACSEYT_14865).
Choline => Betaine aldehyde. Choline + Acceptor <=> Betaine aldehyde + Reduced acceptor (R01025, EC 1.1.99.1). Catalysed by choline dehydrogenase: betA (ACSEYT_20310).
L-Threonine <=> Glycine. L-Threonine <=> Glycine + Acetaldehyde (R00751, EC 4.1.2.48). Catalysed by threonine aldolase: ltaE (ACSEYT_16200).
Glycine <=> L-Allothreonine. L-Allothreonine <=> Glycine + Acetaldehyde (R06171, EC 4.1.2.48). Catalysed by threonine aldolase: ltaE.
L-Threonine => 2-Oxobutanoate. L-Threonine <=> 2-Oxobutanoate + Ammonia (R00996, EC 4.3.1.19). Catalysed by threonine dehydratase: ilvA.
L-Serine <=> D-Serine (R00589, EC 5.1.1.10). Catalysed by amino-acid racemase: alr (ACSEYT_17445).
L-Serine => Phosphatidylserine. CDP-diacylglycerol + L-Serine <=> CMP + Phosphatidylserine (R01800, EC 2.7.8.8). Catalysed by CDP-diacylglycerol---serine O-phosphatidyltransferase: pssA (ACSEYT_13975).
L-Serine => L-Tryptophan. L-Serine + Indoleglycerol phosphate <=> L-Tryptophan + D-Glyceraldehyde 3-phosphate + H2O (R02722, EC 4.2.1.20). Catalysed by tryptophan synthase alpha chain: trpA (ACSEYT_08950).
